IMP biosynthesis via salvage pathway in Ancylobacter tetraedralis

Class: Purine metabolism. Proteins placed by automatic annotation (unreviewed entries).

Sub-pathway: IMP from hypoxanthine
Step 1 of 1: hypoxanthine phosphoribosyltransferase (EC 2.4.2.8). Genes: FHS55_001490 (A0A839Z8Z7)
  GMP + diphosphate = guanine + 5-phospho-alpha-D-ribose 1-diphosphate [RHEA:25424]
  IMP + diphosphate = hypoxanthine + 5-phospho-alpha-D-ribose 1-diphosphate [RHEA:17973]
